Organism: Microvirga mediterraneensis. Proteins placed by automatic annotation (unreviewed entries).

Member: glycerol-3-phosphate dehydrogenase [NAD(P)(+)] (EC 1.1.1.94); glycerol-3-phosphate dehydrogenase (NAD(+)) (EC 1.1.1.8). Genes: gpsA (H0S73_02820, A0A838BHN8)
  sn-glycerol 3-phosphate + NAD(+) = dihydroxyacetone phosphate + NADH + H(+) [RHEA:11092]
  sn-glycerol 3-phosphate + NADP(+) = dihydroxyacetone phosphate + NADPH + H(+) [RHEA:11096]

Pathway: glycerophospholipid metabolism (membrane lipid metabolism) in Microvirga mediterraneensis.
